Organism: Desulfofundulus thermosubterraneus DSM 16057. Proteins placed by automatic annotation (unreviewed entries).

Sub-pathway: menaquinol from 1,4-dihydroxy-2-naphthoate
Step 2 of 2: demethylmenaquinone methyltransferase (EC 2.1.1.163). Genes: menG (SAMN02745219_02524, A0A1M6J6A7)
  a 2-demethylmenaquinol + S-adenosyl-L-methionine = a menaquinol + S-adenosyl-L-homocysteine + H(+) [RHEA:42640]

Not placed at a step:
Member: o-succinylbenzoate synthase (EC 4.2.1.113). Genes: menC (SAMN02745219_03446, A0A1M6MIT5)
  (1R,6R)-6-hydroxy-2-succinyl-cyclohexa-2,4-diene-1-carboxylate = 2-succinylbenzoate + H2O [RHEA:10196]
Member: aminodeoxyfutalosine synthase (EC 2.5.1.120). Genes: mqnE (SAMN02745219_02521, A0A1M6J679)
  3-[(1-carboxyvinyl)-oxy]benzoate + S-adenosyl-L-methionine + H2O = 6-amino-6-deoxyfutalosine + hydrogencarbonate + L-methionine + H(+) [RHEA:33075]
Member: cyclic dehypoxanthinyl futalosine synthase (EC 1.21.98.1). Genes: mqnC (SAMN02745219_02519, A0A1M6J5X2)
  dehypoxanthine futalosine + S-adenosyl-L-methionine = cyclic dehypoxanthinylfutalosinate + 5'-deoxyadenosine + L-methionine + H(+) [RHEA:33083]
Member: chorismate dehydratase (EC 4.2.1.151). Genes: mqnA (SAMN02745219_02520, A0A1M6J657)
  chorismate = 3-[(1-carboxyvinyl)-oxy]benzoate + H2O [RHEA:40051]

Pathway: menaquinone biosynthesis (quinol/quinone metabolism) in Desulfofundulus thermosubterraneus DSM 16057.
